MapMan bin: Amino acid metabolism > degradation > branched-chain amino acid > valine > 3-hydroxyisobutyrate dehydrogenase
Species: Gossypium hirsutum
Database: MapMan bin assignment (PLAZA 5.0)
Identifier: 4.2.7.6.1
Parent bin: Amino acid metabolism > degradation > branched-chain amino acid > valine

Genes assigned to this bin (1):
- Gohir.D02G105500
